A KEGG organism pathway
Organism: Vanderwaltozyma polyspora (Eukaryotes > Fungi > Ascomycetes > Saccharomycetes)
Projected from a reference pathway through KEGG orthologs, so not all of it need apply to this organism.

Reactions:
* Dolichyl phosphate D-mannose + [Protein]-L-serine => (Man)1 (Ser/Thr)1. Dolichyl phosphate D-mannose + [Protein]-L-serine <=> Dolichyl phosphate + G13027 (R07620, EC 2.4.1.109). Catalysed by dolichyl-phosphate-mannose-protein mannosyltransferase: Kpol_1000p18, Kpol_1023p35, Kpol_1032p75, Kpol_1040p12, Kpol_1043p11, Kpol_1050p32, Kpol_233p1, Kpol_316p8.

Name of this pathway: Mannose type O-glycan biosynthesis - Vanderwaltozyma polyspora
KEGG pathway vpo00515
Class: Metabolism > Glycan biosynthesis and metabolism
